Organism: Spirosoma terrae. Proteins placed by automatic annotation (unreviewed entries).

Member: molybdopterin adenylyltransferase (EC 2.7.7.75). Genes: mog (GK108_01600, A0A6L9L405)
  molybdopterin + ATP + H(+) = adenylyl-molybdopterin + diphosphate [RHEA:31331]
Member: molybdopterin molybdotransferase (EC 2.10.1.1). Genes: GK108_06440 (A0A6L9L1U8)
  adenylyl-molybdopterin + molybdate = Mo-molybdopterin + AMP + H(+) [RHEA:35047]
Member: GTP 3',8-cyclase (EC 4.1.99.22). Genes: moaA (GK108_18615, A0A6L9L8L4)
  GTP + AH2 + S-adenosyl-L-methionine = (8S)-3',8-cyclo-7,8-dihydroguanosine 5'-triphosphate + 5'-deoxyadenosine + L-methionine + A + H(+) [RHEA:49576]
Other members. Genes: moaC (GK108_06445, A0A6L9L517), moaD (GK108_05965, A0A6L9L6J8)

Pathway: molybdopterin biosynthesis (cofactor biosynthesis) in Spirosoma terrae.
